A KEGG organism pathway
Organism: Salpingoeca rosetta (Eukaryotes > Protists > other Opisthokonta > Choanoflagellates)
Genes are placed on KEGG's reference pathway by orthology. The organism may not use every step.

## Reaction sequence 1 (genes listed for only part of it)
1) Acetyl-CoA <=> Acetoacetyl-CoA. 2 Acetyl-CoA <=> CoA + Acetoacetyl-CoA (R00238, EC 2.3.1.9). Catalysed by acetyl-CoA C-acetyltransferase: PTSG_07353.
2) Acetoacetyl-CoA + Acetyl-CoA => (S)-3-Hydroxy-3-methylglutaryl-CoA. Reaction R01978. No gene is listed for this step.
3) (S)-3-Hydroxy-3-methylglutaryl-CoA => (R)-Mevalonate. (R)-Mevalonate + CoA + 2 NADP+ <=> (S)-3-Hydroxy-3-methylglutaryl-CoA + 2 NADPH + 2 H+ (R02082, EC 1.1.1.34). Catalysed by hydroxymethylglutaryl-CoA reductase (NADPH): PTSG_07314.
4) (R)-Mevalonate => (R)-5-Phosphomevalonate. ATP + (R)-Mevalonate <=> ADP + (R)-5-Phosphomevalonate (R02245, EC 2.7.1.36). Catalysed by mevalonate kinase: PTSG_09431.
5) (R)-5-Phosphomevalonate => (R)-5-Diphosphomevalonate. ATP + (R)-5-Phosphomevalonate <=> ADP + (R)-5-Diphosphomevalonate (R03245, EC 2.7.4.2). Catalysed by phosphomevalonate kinase: PTSG_09211.
6) (R)-5-Diphosphomevalonate => Isopentenyl diphosphate. ATP + (R)-5-Diphosphomevalonate <=> ADP + Orthophosphate + Isopentenyl diphosphate + CO2 (R01121, EC 4.1.1.33). Catalysed by diphosphomevalonate decarboxylase: PTSG_09366.
7) Isopentenyl diphosphate <=> Dimethylallyl diphosphate (R01123, EC 5.3.3.2). Catalysed by isopentenyl-diphosphate Delta-isomerase: PTSG_12254.

## Reaction sequence 2
1) Dimethylallyl diphosphate + Isopentenyl diphosphate => Geranyl diphosphate. Dimethylallyl diphosphate + Isopentenyl diphosphate <=> Diphosphate + Geranyl diphosphate (R01658, EC 2.5.1.1). Catalysed by geranylgeranyl diphosphate synthase, type III: PTSG_01213, PTSG_04558.
2) Geranyl diphosphate + Isopentenyl diphosphate => trans,trans-Farnesyl diphosphate. Geranyl diphosphate + Isopentenyl diphosphate <=> Diphosphate + trans,trans-Farnesyl diphosphate (R02003, EC 2.5.1.10). Catalysed by geranylgeranyl diphosphate synthase, type III: PTSG_01213, PTSG_04558.
3) trans,trans-Farnesyl diphosphate + Isopentenyl diphosphate => Geranylgeranyl diphosphate. trans,trans-Farnesyl diphosphate + Isopentenyl diphosphate <=> Diphosphate + Geranylgeranyl diphosphate (R02061, EC 2.5.1.29). Catalysed by geranylgeranyl diphosphate synthase, type III: PTSG_01213, PTSG_04558.

## Further reactions
* trans,trans-Farnesyl diphosphate => ditrans,polycis-Polyprenyl diphosphate. trans,trans-Farnesyl diphosphate + n Isopentenyl diphosphate <=> ditrans,polycis-Polyprenyl diphosphate + n Diphosphate (R05556, EC 2.5.1.87). Catalysed by ditrans,polycis-polyprenyl diphosphate synthase: PTSG_08306.
* (2E,6E)-Farnesol => trans,trans-Farnesyl phosphate. (2E,6E)-Farnesol + CTP <=> trans,trans-Farnesyl phosphate + CDP (R09849, EC 2.7.1.216). Catalysed by farnesol kinase: PTSG_03426.
* trans,trans-Farnesyl diphosphate => S-Farnesyl protein. trans,trans-Farnesyl diphosphate + Protein-cysteine <=> S-Farnesyl protein + Diphosphate (R09844, EC 2.5.1.58). Catalysed by protein farnesyltransferase subunit beta: PTSG_07310; protein farnesyltransferase/geranylgeranyltransferase type-1 subunit alpha: PTSG_04176.
* S-Farnesyl protein => Protein C-terminal S-farnesyl-L-cysteine. S-Farnesyl protein + H2O <=> Protein C-terminal S-farnesyl-L-cysteine + Peptide (R09845, EC 3.4.24.84). Catalysed by STE24 endopeptidase: PTSG_09840; intramembrane prenyl-peptidase: PTSG_00300.
* Protein C-terminal S-farnesyl-L-cysteine => Protein C-terminal S-farnesyl-L-cysteine methyl ester. S-Adenosyl-L-methionine + Protein C-terminal S-farnesyl-L-cysteine <=> S-Adenosyl-L-homocysteine + Protein C-terminal S-farnesyl-L-cysteine methyl ester (R04496, EC 2.1.1.100). Catalysed by protein-S-isoprenylcysteine O-methyltransferase: PTSG_04137.
* Farnesylcysteine => 2-trans,6-trans-Farnesal. Farnesylcysteine + Oxygen + H2O <=> 2-trans,6-trans-Farnesal + L-Cysteine + Hydrogen peroxide (R09562, EC 1.8.3.5, 1.8.3.6). Catalysed by prenylcysteine oxidase / farnesylcysteine lyase: PTSG_07160, PTSG_10804.

## Compounds on the reference map, across all species
Pyruvate; Acetyl-CoA; D-Glyceraldehyde 3-phosphate; Isopentenyl diphosphate; Dimethylallyl diphosphate; Acetoacetyl-CoA; Geranyl diphosphate; Geranylgeranyl diphosphate; (S)-3-Hydroxy-3-methylglutaryl-CoA; (R)-Mevalonate; trans,trans-Farnesyl diphosphate; (R)-5-Phosphomevalonate; (2E,6E)-Farnesol; (R)-5-Diphosphomevalonate; all-trans-Hexaprenyl diphosphate; cis-1,4-Polyisoprene; 2-trans,6-trans-Farnesal; all-trans-Nonaprenyl diphosphate; all-trans-Octaprenyl diphosphate; all-trans-Heptaprenyl diphosphate; all-trans-Pentaprenyl diphosphate; Protein C-terminal S-farnesyl-L-cysteine; di-trans,poly-cis-Undecaprenyl diphosphate; Protein C-terminal S-farnesyl-L-cysteine methyl ester; Phytyl diphosphate; ditrans,polycis-Polyprenyl diphosphate; Polyprenol; 2-C-Methyl-D-erythritol 4-phosphate; 4-(Cytidine 5'-diphospho)-2-C-methyl-D-erythritol; 2-Phospho-4-(cytidine 5'-diphospho)-2-C-methyl-D-erythritol; 1-Deoxy-D-xylulose 5-phosphate; 2-C-Methyl-D-erythritol 2,4-cyclodiphosphate; 1-Hydroxy-2-methyl-2-butenyl 4-diphosphate; Isoprene; 2-cis,6-trans-Farnesyl diphosphate; all-trans-Decaprenyl diphosphate; trans,octacis-Decaprenyl diphosphate; Farnesylcysteine; 2-cis,6-cis-Farnesyl diphosphate; tritrans,heptacis-Undecaprenyl diphosphate; trans,polycis-Polyprenyl diphosphate; S-Farnesyl protein; trans,trans-Farnesyl phosphate; Isopentenyl phosphate; (R)-Mevalonate 3-phosphate; (R)-Mevalonate 3,5-bisphosphate; trans-Anhydromevalonate 5-phosphate

The pathway described above: Terpenoid backbone biosynthesis - Salpingoeca rosetta
KEGG pathway sre00900
Class: Metabolism > Metabolism of terpenoids and polyketides

Terpenoids, also known as isoprenoids, are a large class of natural products consisting of isoprene (C5) units. There are two biosynthetic pathways, the mevalonate pathway and the non-mevalonate pathway or the MEP/DOXP pathway, for the terpenoid building blocks: isopentenyl diphosphate (IPP) and dimethylallyl diphosphate (DMAPP). The action of prenyltransferases then generates higher-order building blocks: geranyl diphosphate (GPP), farsenyl diphosphate (FPP), and geranylgeranyl diphosphate (GGPP), which are the precursors of monoterpenoids (C10), sesquiterpenoids (C15), and diterpenoids (C20), respectively. Condensation of these building blocks gives rise to the precursors of sterols (C30) and carotenoids (C40). The MEP/DOXP pathway is absent in higher animals and fungi, but in green plants the MEP/DOXP and mevalonate pathways co-exist in separate cellular compartments. The MEP/DOXP pathway, operating in the plastids, is responsible for the formation of essential oil monoterpenes and linalyl acetate, some sesquiterpenes, diterpenes, and carotenoids and phytol. The mevalonate pathway, operating in the cytosol, gives rise to triterpenes, sterols, and most sesquiterpenes.

## Related pathways
* Glycolysis / Gluconeogenesis; Steroid biosynthesis; Ubiquinone and other terpenoid-quinone biosynthesis; Cysteine and methionine metabolism; N-Glycan biosynthesis
